Carbohydrate-active enzymes of one genome, by CAZy family (locus or protein name [GenBank protein]).
Glycoside Hydrolases (GH) in 51 proteins; GlycosylTransferases (GT) in 38 proteins; Polysaccharide Lyases (PL) in 1 proteins; Carbohydrate Esterases (CE) in 3 proteins; Auxiliary Activitys (AA) in 2 proteins; Carbohydrate-Binding Modules (CBM) in 19 proteins

GH1
  J4N41_15640 (AscB) [USD72487.1]
GH3
  J4N41_02580 (NagZ) [USD70144.1]
  J4N41_16015 [USD72494.1]
  J4N41_17385 [USD72195.1]
GH4
  J4N41_02905 [USD70200.1]
GH5
  J4N41_02945 [USD70208.1]
GH9
  J4N41_12620 [USD69204.1]
GH13
  J4N41_20585 [USD71550.1]
  J4N41_16180 [USD71980.1]
  J4N41_11525 (TreC) [USD68997.1]
  J4N41_21085 [USD71640.1]
  J4N41_17670 [USD72249.1]
  J4N41_17350 [USD72188.1]
  J4N41_17220 [USD72165.1]
  J4N41_17395 [USD72197.1]
GH18+CBM5
  J4N41_21610 [USD71741.1]
GH18+CBM73
  J4N41_18360 [USD72373.1]
GH19+CBM5
  J4N41_03265 [USD70270.1]
GH20
  J4N41_12630 [USD69206.1]
  J4N41_03520 [USD70315.1]
GH23
  J4N41_01900 (MltC) [USD70012.1]
  J4N41_03450 (MltF) [USD70302.1]
  J4N41_02620 (SltY) [USD70152.1]
  J4N41_02655 [USD70158.1]
  J4N41_10745 [USD68867.1]
  J4N41_23140 [USD72641.1]
GH23+CBM50+CBM50+CBM50
  J4N41_11630 [USD69018.1]
GH32
  J4N41_10245 [USD68777.1]
  J4N41_17345 [USD72517.1]
GH36
  J4N41_04670 [USD70532.1]
GH38
  J4N41_10380 [USD68802.1]
  J4N41_16175 [USD71979.1]
GH63
  J4N41_17390 [USD72196.1]
GH65
  J4N41_17325 [USD72184.1]
GH73
  J4N41_11060 (FlgJ) [USD68910.1]
GH77
  J4N41_15990 (MalQ) [USD71949.1]
GH92
  J4N41_14940 [USD69594.1]
  J4N41_14935 [USD69593.1]
  J4N41_14945 [USD69595.1]
GH94
  J4N41_12635 [USD69207.1]
GH102
  J4N41_03190 (MltA) [USD70255.1]
GH103
  J4N41_10185 [USD68766.1]
GH171
  J4N41_16020 [USD71953.1]
GHnc
  J4N41_13330 [USD71221.1]
  J4N41_07825 [USD71171.1]
  J4N41_04600 (MltG) [USD70519.1]
  J4N41_11450 [USD68986.1]
GT1
  J4N41_02125 [USD70055.1]
GT2
  J4N41_00720 [USD69813.1]
  J4N41_09605 [USD68654.1]
  J4N41_00885 [USD69844.1]
  J4N41_00805 [USD69829.1]
  J4N41_08715 [USD68491.1]
  J4N41_08125 [USD68384.1]
  J4N41_00875 (fragment) [USD69842.1]
  J4N41_00675 [USD69804.1]
GT4
  J4N41_08120 [USD68383.1]
  J4N41_08085 [USD68376.1]
  J4N41_08080 [USD68375.1]
  J4N41_08090 [USD68377.1]
  J4N41_00770 (fragment) [USD71103.1]
  J4N41_21045 [USD72561.1]
  J4N41_21020 [USD72560.1]
GT5
  J4N41_10025 (GlgA) [USD68735.1]
GT9
  J4N41_00670 [USD69803.1]
  J4N41_00680 [USD69805.1]
  J4N41_00750 (WaaF) [USD69819.1]
GT19
  J4N41_11675 (LpxB) [USD69027.1]
GT25
  J4N41_00725 [USD69814.1]
  J4N41_00760 [USD69821.1]
GT26
  J4N41_21010 [USD72559.1]
GT28
  J4N41_12145 (MurG) [USD69116.1]
GT30
  J4N41_00735 (WaaA) [USD69816.1]
GT32
  J4N41_00740 [USD69817.1]
GT35
  J4N41_15985 [USD71948.1]
GT51
  J4N41_12685 (MrcB) [USD69216.1]
  J4N41_14365 [USD69500.1]
GT100
  J4N41_00865 (fragment) [USD69840.1]
GT119
  J4N41_11445 (RodA) [USD68985.1]
  J4N41_12150 (FtsW) [USD69117.1]
GT121
  J4N41_00765 [USD69822.1]
  J4N41_20475 [USD71528.1]
  J4N41_08100 [USD68379.1]
GTnc
  J4N41_00745 [USD69818.1]
  J4N41_08110 [USD68381.1]
PLnc
  J4N41_21000 [USD71627.1]
CE4
  J4N41_21920 (PuuE) [USD71801.1]
CE9
  J4N41_03545 (NagA) [USD70320.1]
CE11
  J4N41_12120 (LpxC) [USD69111.1]
AA10
  J4N41_19185 [USD71289.1]
AA10+CBM5
  J4N41_09535 [USD68640.1]
CBM5+CBM5
  J4N41_16095 [USD71965.1]
CBM5+CBM73+GH18
  J4N41_11855 [USD69062.1]
CBM12
  J4N41_09580 [USD68649.1]
CBM13
  J4N41_07585 [USD71061.1]
CBM41+CBM48+GH13+GH13
  J4N41_16920 (PulA) [USD72114.1]
CBM48+GH13
  J4N41_15995 (GlgB) [USD71950.1]
  J4N41_20985 (GlgX) [USD71624.1]
CBM50
  J4N41_17710 [USD72256.1]
  J4N41_13000 (NlpD) [USD69271.1]
  J4N41_16835 [USD72508.1]
CBM50+CBM50+CBM50
  J4N41_01465 [USD69938.1]
CBM73
  J4N41_09595 [USD68652.1]

The entry described above is Vibrio sp. SCSIO 43139.